A KEGG organism pathway
Organism: Chryseobacterium sp. StRB126 (Prokaryotes > Bacteria > Bacteroidota > Chryseobacterium)
The steps and any description are KEGG's general ones. This genome's genes are matched to them by orthology.

[Interactions and regulation (reference wiring, genes placed by orthology)]
- CHSO_3958 [MMAB] activates Cob(II)alamin by binding.
- Cobamide coenzyme activates bhbA/mutB.
- Cobamide coenzyme binds CHSO_4765 [MMAA].
- CHSO_4765 [MMAA] binds bhbA/mutB.

[Genes]
- CHSO_0006: 5-methyltetrahydrofolate--homocysteine methyltransferase [K00548; EC 2.1.1.13]
- CHSO_0008: 5-methyltetrahydrofolate--homocysteine methyltransferase [K00548; EC 2.1.1.13]
- CHSO_3958: cob(I)alamin adenosyltransferase [K00798; EC 2.5.1.17]
- bhbA (CHSO_2807): methylmalonyl-CoA mutase [K01847; EC 5.4.99.2]
- mutB (CHSO_4777): methylmalonyl-CoA mutase [K01847; EC 5.4.99.2]
- CHSO_4765: GTPase [K07588; EC 3.6.5.-]

This pathway is Cobalamin transport and metabolism - Chryseobacterium sp. StRB126.
KEGG pathway chz04980
Class: Organismal Systems > Digestive system
